Gut microbiome atlas model msp_1361: Terpenoid backbone biosynthesis
Organism: unclassified Porphyromonas (metagenomic species pangenome msp_1361)
15 reactions.
The model file names no subsystems; reactions are grouped by the subsystem or pathway that their identifiers have in BiGG, VMH, KEGG or MetaCyc, so a group may be only a fragment of its pathway.

reaction | equation | compartment | EC | gene rule | PMID
(R)-Mevalonate:NAD+ oxidoreductase (CoA-acetylating) | 2 NAD + CoA + Mevalonic acid <-> 2 NADH + 2 H+ + HMG-CoA | cytosol | 1.1.1.88 | - | -
ATP:(R)-mevalonate 5-phosphotransferase | ATP + Mevalonic acid -> ADP + 5-phosphomevalonate | cytosol | 2.7.1.36 | - | -
ATP:(R)-5-phosphomevalonate phosphotransferase | ATP + 5-phosphomevalonate <-> ADP + 5-diphosphomevalonate | cytosol | 2.7.4.2 | - | -
ATP:(R)-5-diphosphomevalonate carboxy-lyase (dehydrating) | ATP + 5-diphosphomevalonate -> ADP + Phosphate + CO2 + Isopentenyldiphosphate | cytosol | 4.1.1.33 | - | -
Isopentenyl-diphosphate delta3-delta2-isomerase | Isopentenyldiphosphate <-> DMAPP | cytosol | 5.3.3.2 | - | -
Dimethylallyl-diphosphate:isopentenyl-diphosphate | Isopentenyldiphosphate + DMAPP -> PPi + Geranyldiphosphate | cytosol | 2.5.1.1, 2.5.1.10, 2.5.1.29 | - | -
Geranyl-diphosphate:isopentenyl-diphosphate geranyltrans-transferase | Isopentenyldiphosphate + Geranyldiphosphate -> PPi + Farnesyldiphosphate | cytosol | 2.5.1.1, 2.5.1.10, 2.5.1.29 | - | -
decaprenyl synthase | 7 Isopentenyldiphosphate + Farnesyldiphosphate -> 7 PPi + all trans Decaprenyl diphosphate | cytosol | 2.5.1.91 | - | -
di-trans,poly-cis-Decaprenyl-diphosphate:isopentenyl-diphosphate | 7 Isopentenyldiphosphate + trans,trans,cis-Geranylgeranyl diphosphate -> 7 PPi + Bactoprenyl diphosphate | cytosol | 2.5.1.31 | - | -
CTP: 2-C-Methyl-D-erythritol 4-phosphate cytidylyltransferase | CTP + 2-C-methyl-D-erythritol4-phosphate <-> PPi + 4--cytidine5-diphospho-2-C-methyl-D-erythritol | cytosol | 2.7.7.60 | - | -
ATP: 4-(Cytidine 5'-diphospho)-2-C-methyl-D-erythritol | ATP + 4--cytidine5-diphospho-2-C-methyl-D-erythritol <-> ADP + 2-phospho-4--cytidine5-diphospho-2-C-methyl-D-erythritol | cytosol | 2.7.1.148 | - | -
2-Phospho-4-(cytidine 5'-diphospho)-2-C-methyl-D-erythritol | CMP + 2-C-methyl-D-erythritol2-4-cyclodiphosphate -> 2-phospho-4--cytidine5-diphospho-2-C-methyl-D-erythritol | cytosol | 4.6.1.12 | - | -
1-Deoxy-D-xylulose-5-phosphate isomeroreductase | NADP + 2-C-methyl-D-erythritol4-phosphate <-> NADPH + H+ + 1-deoxy-D-xylulose5-phosphate | cytosol | 1.1.1.267 | - | -
isopentenyl-diphosphate:NAD(P)+ oxidoreductase | NADPH + H+ + 1-Hydroxy-2-methyl-2-butenyl 4-diphosphate -> H2O + NADP + Isopentenyldiphosphate | cytosol | 1.17.1.2 | - | -
1-hydroxy-2-methyl-2-(E)-butenyl 4-diphosphate reductase (dmpp) | NADH + H+ + 1-Hydroxy-2-methyl-2-butenyl 4-diphosphate -> H2O + NAD + DMAPP | cytosol | 1.17.1.2 | - | -